Organism: Lotus japonicus
Source: MapMan bin assignment (MapMan store resource 543)

Component (3):
lotjagi1g1v0398900, lotjagi3g1v0012600, lotjagi5g1v0122100

Component (1):
lotjagi3g1v0114800

Component (1):
lotjagi6g1v0152000

MapMan bin: Chromatin organisation > DNA methylation > RNA-independent DNA methylation > ASI1-AIPP1-EDM2 chromatin silencing regulator complex
Identifier: 12.5.2.5
Parent bin: Chromatin organisation > DNA methylation > RNA-independent DNA methylation
Child terms with annotated genes: Chromatin organisation > DNA methylation > RNA-independent DNA methylation > ASI1-AIPP1-EDM2 chromatin silencing regulator complex > component ASI1/IBM2 (3); Chromatin organisation > DNA methylation > RNA-independent DNA methylation > ASI1-AIPP1-EDM2 chromatin silencing regulator complex > component AIPP1/EDM3 (1); Chromatin organisation > DNA methylation > RNA-independent DNA methylation > ASI1-AIPP1-EDM2 chromatin silencing regulator complex > component EDM2 (1)
